One subsystem of [Clostridium]_celerecrescens_strain_152B_SEED_model (LuisSoares/MMinte), a genome-scale metabolic model of Lacrimispora celerecrescens: 4 reactions and 21 genes.
The model file names no subsystems; reactions are grouped by the subsystem or pathway that their identifiers have in BiGG, VMH, KEGG or MetaCyc, so a group may be only a fragment of its pathway.

1. 5,6-dihydro-5-fluorouracil amidohydrolase, EC 3.5.2.2
   H2O + 5-Fluorodihydrouracil <-> H+ + 2-Fluoro-3-ureidopropionic acid  (cytosol_0)
   Genes: RefSeq.29354.3.JPME01000012.CDS.128487.129134.fwd or RefSeq.29354.3.JPME01000010.CDS.48976.49797.rev or RefSeq.29354.3.JPME01000004.CDS.1423.2247.fwd or RefSeq.29354.3.JPME01000024.CDS.22655.23746.rev or RefSeq.29354.3.JPME01000003.CDS.125738.126712.rev or fig|29354.3.peg.1988 or fig|29354.3.peg.599 or RefSeq.29354.3.JPME01000027.CDS.13804.14448.rev or fig|29354.3.peg.591 or RefSeq.29354.3.JPME01000013.CDS.236198.237190.rev or RefSeq.29354.3.JPME01000008.CDS.168052.169062.rev or RefSeq.29354.3.JPME01000018.CDS.343636.344397.rev or RefSeq.29354.3.JPME01000011.CDS.71049.71930.fwd or RefSeq.29354.3.JPME01000004.CDS.10630.11475.fwd

2. 6-mercaptopurin:oxygen oxidoreductase, EC 1.17.3.2
   2 H2O + 2 O2 + Mercaptopurine <-> 2 H2O2 + 6-Thiourate  (cytosol_0)
   Genes: RefSeq.29354.3.JPME01000012.CDS.294370.296496.fwd or RefSeq.29354.3.JPME01000012.CDS.62564.64930.fwd or RefSeq.29354.3.JPME01000010.CDS.269937.272009.rev

3. 5 fluorouridine monophosphate diphosphate phospho alpha D ribosyl transferase, EC 2.4.2.10
   PRPP + 5-FU <-> PPi + 5-Fluorouridine monophosphate  (cytosol_0)
   Genes: fig|29354.3.peg.3163 or RefSeq.29354.3.JPME01000018.CDS.303670.305112.rev

4. 5'-deoxy-5-fluorocytidine aminohydrolase, EC 3.5.4.5
   H2O + H+ + 5'-Deoxy-5-fluorocytidine <-> NH3 + Doxifluridine  (cytosol_0)
   Genes: RefSeq.29354.3.JPME01000002.CDS.67854.68690.fwd or fig|29354.3.peg.93

Subsystem: Drug metabolism - other enzymes